A KEGG organism pathway
Organism: Microlunatus elymi (Prokaryotes > Bacteria > Actinomycetota > Microlunatus)
Derived from the reference map by orthology, which does not show that the pathway is active here.
Only part of this genome's gene assignments is listed here.

## Reaction sequence 1 (genes listed for only part of it)
1) D-Galactose => alpha-D-Galactose. Reaction R10619.
2) alpha-D-Galactose => alpha-D-Galactose 1-phosphate. ATP + alpha-D-Galactose <=> ADP + alpha-D-Galactose 1-phosphate (R01092, EC 2.7.1.6). Catalysed by galactokinase: galK (FOE78_15325).
3) alpha-D-Galactose 1-phosphate + UDP-glucose <=> UDP-alpha-D-galactose + D-Glucose 1-phosphate. Reaction R00955.
4) UDP-alpha-D-galactose <=> UDP-glucose. UDP-glucose <=> UDP-alpha-D-galactose (R00291, EC 5.1.3.2). Catalysed by UDP-glucose 4-epimerase: galE (FOE78_09505).

## Further reactions
* D-Galactonate => 2-Dehydro-3-deoxy-D-galactonate. D-Galactonate <=> 2-Dehydro-3-deoxy-D-galactonate + H2O (R03033, EC 4.2.1.6). Catalysed by galactonate dehydratase: dgoD (FOE78_15450).
* Lactose => alpha-D-Glucose + D-Galactose. Lactose + H2O <=> alpha-D-Glucose + D-Galactose (R01678, EC 3.2.1.23). Catalysed by beta-galactosidase: FOE78_08610, FOE78_15255, FOE78_20530.
* alpha-D-Glucose <=> alpha-D-Glucose 6-phosphate. ATP + alpha-D-Glucose <=> ADP + alpha-D-Glucose 6-phosphate (R01786, EC 2.7.1.2). Catalysed by glucokinase: FOE78_18485.
* Galactan => D-Galactose. Galactan + H2O <=> D-Galactose + Galactan (R01105, EC 3.2.1.23). Catalysed by beta-galactosidase: FOE78_08610, FOE78_15255, FOE78_20530; beta-galactosidase: FOE78_09715, FOE78_20470.
* Sucrose => D-Glucose + D-Fructose. Sucrose + H2O <=> D-Fructose + D-Glucose (R00801, EC 3.2.1.26). Catalysed by beta-fructofuranosidase: FOE78_10465.
* Raffinose => Melibiose. Raffinose + H2O <=> Melibiose + D-Fructose (R02410, EC 3.2.1.26). Catalysed by beta-fructofuranosidase: FOE78_10465.
* Stachyose => D-Gal alpha 1->6D-Gal alpha 1->6D-Glucose. Stachyose + H2O <=> D-Gal alpha 1->6D-Gal alpha 1->6D-Glucose + D-Fructose (R03635, EC 3.2.1.26). Catalysed by beta-fructofuranosidase: FOE78_10465.

This pathway is Galactose metabolism - Microlunatus elymi.
KEGG pathway mik00052
Class: Metabolism > Carbohydrate metabolism
